Glycogen biosynthesis in Acanthopleuribacter pedis

Class: Glycan biosynthesis. Proteins placed by automatic annotation (unreviewed entries).

Member: starch synthase (EC 2.4.1.21). Genes: glgA (J3U88_10655, A0A8J7U537)
  [(1->4)-alpha-D-glucosyl](n) + ADP-alpha-D-glucose = [(1->4)-alpha-D-glucosyl](n+1) + ADP + H(+) [RHEA:18189]
Other members. Genes: glgB (J3U88_04780, A0A8J7U3Y4)
